Organism: Streptomyces viridochromogenes DSM 40736. Proteins placed by automatic annotation (unreviewed entries).

Sub-pathway: 7,8-diaminononanoate from 8-amino-7-oxononanoate (SAM route)
Step 1 of 1: adenosylmethionine--8-amino-7-oxononanoate transaminase (EC 2.6.1.62). Genes: bioA (SSQG_01125, D9XGI6)
  (8S)-8-amino-7-oxononanoate + S-adenosyl-L-methionine = S-adenosyl-4-methylsulfanyl-2-oxobutanoate + (7R,8S)-7,8-diammoniononanoate [RHEA:16861]

Sub-pathway: biotin from 7,8-diaminononanoate
Step 1 of 2: dethiobiotin synthase (EC 6.3.3.3). Genes: bioD (SSQG_01126, D9XGI7)
  (7R,8S)-7,8-diammoniononanoate + CO2 + ATP = (4R,5S)-dethiobiotin + ADP + phosphate + 3 H(+) [RHEA:15805]
Step 2 of 2: biotin synthase (EC 2.8.1.6). Genes: bioB (SSQG_01124, D9XGI5)
  (4R,5S)-dethiobiotin + (sulfur carrier)-SH + 2 reduced [2Fe-2S]-[ferredoxin] + 2 S-adenosyl-L-methionine = (sulfur carrier)-H + biotin + 2 5'-deoxyadenosine + 2 L-methionine + 2 oxidized [2Fe-2S]-[ferredoxin] [RHEA:22060]

Pathway: biotin biosynthesis (cofactor biosynthesis) in Streptomyces viridochromogenes DSM 40736.
